Chlorocyclohexane and chlorobenzene degradation - Nocardiopsis exhalans
KEGG pathway nex00361
Organism: Nocardiopsis exhalans (Prokaryotes > Bacteria > Actinomycetota > Nocardiopsis)
Projected from a reference pathway through KEGG orthologs, so not all of it need apply to this organism.
Class: Metabolism > Xenobiotics biodegradation and metabolism

[Reactions]
  2,5-Dichloro-carboxymethylenebut-2-en-4-olide => 2,5-Dichloro-4-oxohex-2-enedioate. 2,5-Dichloro-carboxymethylenebut-2-en-4-olide + H2O <=> 2,5-Dichloro-4-oxohex-2-enedioate (R06835, EC 3.1.1.45). Catalysed by carboxymethylenebutenolidase: NE857_03920.
  Chloroacetic acid => Glycolate. Chloroacetic acid + H2O <=> Glycolate + Hydrochloric acid (R05287, EC 3.8.1.2). Catalysed by 2-haloacid dehalogenase: NE857_03795, NE857_18575.
  cis-2-Chloro-4-carboxymethylenebut-2-en-1,4-olide => 2-Chloromaleylacetate. cis-2-Chloro-4-carboxymethylenebut-2-en-1,4-olide + H2O <=> 2-Chloromaleylacetate (R05511, EC 3.1.1.45). Catalysed by carboxymethylenebutenolidase: NE857_03920.
  trans-4-Carboxymethylenebut-2-en-4-olide => 2-Maleylacetate. trans-4-Carboxymethylenebut-2-en-4-olide + H2O <=> 2-Maleylacetate (R06838, EC 3.1.1.45). Catalysed by carboxymethylenebutenolidase: NE857_03920.
  cis-4-Carboxymethylenebut-2-en-4-olide => 2-Maleylacetate. cis-4-Carboxymethylenebut-2-en-4-olide + H2O <=> 2-Maleylacetate (R03893, EC 3.1.1.45). Catalysed by carboxymethylenebutenolidase: NE857_03920.
  Protoanemonin => cis-Acetylacrylate. Protoanemonin + H2O <=> cis-Acetylacrylate (R05510, EC 3.1.1.45). Catalysed by carboxymethylenebutenolidase: NE857_03920.
  4-Chlorocatechol => 5-Chloro-2-hydroxymuconic semialdehyde. 4-Chlorocatechol + Oxygen <=> 5-Chloro-2-hydroxymuconic semialdehyde (R05406, EC 1.13.11.2). Catalysed by catechol 2,3-dioxygenase: NE857_28475.
  2,3,5-Trichlorodienelactone => 2,3,5-Trichloromaleylacetate. 2,3,5-Trichlorodienelactone + H2O <=> 2,3,5-Trichloromaleylacetate (R09136, EC 3.1.1.45). Catalysed by carboxymethylenebutenolidase: NE857_03920.
